MapMan bin: Protein homeostasis > ubiquitin-proteasome system > ubiquitin-fold protein conjugation > ubiquitin conjugation (ubiquitylation) > ubiquitin-ligase E3 activities > RING-domain E3 ligase activities > E3 ubiquitin ligase (SINA)
Species: Zea mays
Database: MapMan bin assignment (PLAZA 5.0)
Identifier: 19.2.2.1.4.3.5
Parent bin: Protein homeostasis > ubiquitin-proteasome system > ubiquitin-fold protein conjugation > ubiquitin conjugation (ubiquitylation) > ubiquitin-ligase E3 activities > RING-domain E3 ligase activities

Genes assigned to this bin (9):
LOC100170241, LOC100170242, LOC100170243, LOC100170244, LOC100170245, LOC100192741, LOC100273809, LOC100279741, LOC103626898
